Vitamin B6 metabolism in Ligaoa zhengdingensis
Subsystem of 2763658.3 (emmamglass/ProbioticsAndWomensHealth), a genome-scale metabolic model of Ligaoa zhengdingensis. It holds 10 reactions and 5 genes.
The model file names no subsystems; reactions are grouped by the subsystem or pathway that their identifiers have in BiGG, VMH, KEGG or MetaCyc, so a group may be only a fragment of its pathway.
The model names genes by KEGG entries, such as ccel:CCDG5_1749. These are probably homologs, not this organism's own genes.

reaction | equation | compartment | EC | gene rule | PMID
2.7.1.35 (Plastidal) | Pyridoxol + ATP ⇌ Pyridoxine phosphate + ADP + H+ | cytosol | 2.7.1.-, 2.7.1.35 | ccel:CCDG5_1749 | -
1.4.3.5 (Plastidal) | O2 + Pyridoxine phosphate → Pyridoxal phosphate + H2O2 | cytosol | 1.4.3.5 | metz:METMT2_0748 | -
Rxnbwi-11.D | Pyridoxal + ATP ⇌ Pyridoxal phosphate + ADP + H+ | cytosol | 2.7.1.35 | ccel:CCDG5_1749 | -
2.7.1.35 (Plastidal) | PM + ATP ⇌ Pyridoxamine phosphate + ADP + H+ | cytosol | 2.7.1.35 | ccel:CCDG5_1749 | -
1.4.3.5 (Plastidal) | H2O + O2 + Pyridoxamine phosphate → NH3 + Pyridoxal phosphate + H2O2 | cytosol | 1.4.3.5 | metz:METMT2_0748 | -
Pyridoxine:oxygen oxidoreductase (deaminating) | O2 + Pyridoxol → H2O2 + Pyridoxal | cytosol | 1.1.3.12, 1.4.3.5 | metz:METMT2_0748 | -
PYRIDOXINE-4-DEHYDROGENASE-RXN | NADP + Pyridoxol ⇌ NADPH + H+ + Pyridoxal | cytosol | 1.1.1.65 | mrub:DEO27_013860 | -
Pyridoxamine:oxygen oxidoreductase (deaminating) | PM + H2O + O2 → NH3 + H2O2 + Pyridoxal | cytosol | 1.4.3.5 | metz:METMT2_0748 | -
O-Phospho-4-hydroxy-L-threonine phospho-lyase (adding water) | 4-(Phosphonooxy)-threonine + H2O → 4-Hydroxy-L-threonine + Phosphate | cytosol | 4.2.3.1 | rus:RBI_I01112 | -
O-Phospho-4-hydroxy-L-threonine:2-oxoglutarate aminotransferase | 4-(Phosphonooxy)-threonine + 2-Oxoglutarate ⇌ 2-Oxo-3-hydroxy-4-phosphobutanoate + L-Glutamate | cytosol | 2.6.1.52 | ruj:E5Z56_06300 | -